Organism: Butyrivibrio fibrisolvens. Proteins placed by automatic annotation (unreviewed entries).

Other members. Genes: hbd (Q65Y11), CPT75_19935 (A0A317G794)

Pathway: butanoate metabolism (lipid metabolism) in Butyrivibrio fibrisolvens.
